A KEGG organism pathway
Organism: Streptomyces lydicus A02 (Prokaryotes > Bacteria > Actinomycetota > Streptomyces)
Genes are placed on KEGG's reference pathway by orthology. The organism may not use every step.

[Reaction sequence 1]
1) D-Glucose 1-phosphate => dTDP-glucose. dTTP + D-Glucose 1-phosphate <=> Diphosphate + dTDP-glucose (R02328, EC 2.7.7.24). Catalysed by glucose-1-phosphate thymidylyltransferase: T261_6848, T261_0958.
2) dTDP-glucose => dTDP-4-oxo-6-deoxy-D-glucose. dTDP-glucose <=> dTDP-4-oxo-6-deoxy-D-glucose + H2O (R06513, EC 4.2.1.46). Catalysed by dTDP-glucose 4,6-dehydratase: T261_6841, T261_6859, T261_0957.
3) dTDP-4-oxo-6-deoxy-D-glucose <=> dTDP-4-dehydro-beta-L-rhamnose (R06514, EC 5.1.3.13). Catalysed by dTDP-4-dehydrorhamnose 3,5-epimerase: T261_7985, T261_01013.
4) dTDP-4-dehydro-beta-L-rhamnose => dTDP-L-rhamnose. dTDP-L-rhamnose + NADP+ <=> dTDP-4-dehydro-beta-L-rhamnose + NADPH + H+ (R02777, EC 1.1.1.133). Catalysed by dTDP-4-dehydrorhamnose reductase: T261_8422, T261_0956.

[Reaction sequence 2 (genes listed for only part of it)]
1) GDP-mannose => GDP-4-dehydro-6-deoxy-D-mannose. GDP-mannose <=> GDP-4-dehydro-6-deoxy-D-mannose + H2O (R00888, EC 4.2.1.47). Catalysed by GDPmannose 4,6-dehydratase: T261_7948.
2) GDP-4-dehydro-6-deoxy-D-mannose => GDP-4-amino-4,6-dideoxy-alpha-D-mannose. GDP-4-amino-4,6-dideoxy-alpha-D-mannose + 2-Oxoglutarate <=> GDP-4-dehydro-6-deoxy-D-mannose + L-Glutamate (R10460, EC 2.6.1.102). Catalysed by perosamine synthetase: T261_7945.
3) GDP-4-amino-4,6-dideoxy-alpha-D-mannose => GDP-N-formyl-alpha-D-perosamine. Reaction R12790. No gene is listed for this step.

[Further reactions]
  UDP-glucose => UDP-glucuronate. UDP-glucose + H2O + 2 NAD+ <=> UDP-glucuronate + 2 NADH + 2 H+ (R00286, EC 1.1.1.22). Catalysed by UDPglucose 6-dehydrogenase: T261_5051.
  N-Acetyl-D-mannosamine 6-phosphate <=> N-Acetylneuraminate 9-phosphate. N-Acetylneuraminate 9-phosphate + Orthophosphate <=> N-Acetyl-D-mannosamine 6-phosphate + Phosphoenolpyruvate + H2O (R04435, EC 2.5.1.56). Catalysed by N-acetylneuraminate synthase: T261_3148.
  D-Glucose 1-phosphate <=> CDP-glucose. CTP + D-Glucose 1-phosphate <=> Diphosphate + CDP-glucose (R00956, EC 2.7.7.33). Catalysed by glucose-1-phosphate cytidylyltransferase: T261_08274.
  UDP-N-acetyl-alpha-D-glucosamine => UDP-N-acetyl-2-amino-2-deoxy-D-glucuronate. UDP-N-acetyl-alpha-D-glucosamine + 2 NAD+ + H2O <=> UDP-N-acetyl-2-amino-2-deoxy-D-glucuronate + 2 NADH + 2 H+ (R00421, EC 1.1.1.136). Catalysed by UDP-N-acetyl-D-glucosamine dehydrogenase: T261_6472, T261_4743.
  N-Acetyl-D-mannosamine => N-Acetylneuraminate. N-Acetylneuraminate + Orthophosphate <=> N-Acetyl-D-mannosamine + Phosphoenolpyruvate + H2O (R01804, EC 2.5.1.56). Catalysed by N-acetylneuraminate synthase: T261_3148.
  D-Glucose 1-phosphate <=> UDP-glucose. UTP + D-Glucose 1-phosphate <=> Diphosphate + UDP-glucose (R00289, EC 2.7.7.9). Catalysed by UTP--glucose-1-phosphate uridylyltransferase: T261_4880.
  N-Acetyl-alpha-D-glucosamine 1-phosphate => UDP-N-acetyl-alpha-D-glucosamine. UTP + N-Acetyl-alpha-D-glucosamine 1-phosphate <=> Diphosphate + UDP-N-acetyl-alpha-D-glucosamine (R00416, EC 2.7.7.23). Catalysed by bifunctional UDP-N-acetylglucosamine pyrophosphorylase / glucosamine-1-phosphate N-acetyltransferase: T261_4962.

[Other genes on the map]
  T261_4494: hypothetical protein [K01784; EC 5.1.3.2]
  T261_4947: UDP-glucose 4-epimerase [K01784; EC 5.1.3.2]
  T261_5119: UDP-glucose 4-epimerase [K01784; EC 5.1.3.2]
  T261_5079: Mannose-6-phosphate isomerase [K01809; EC 5.3.1.8]
  T261_5075: Phosphohexose mutase [K01840; EC 5.4.2.8]
  T261_3118: putative phosphomannomutase [K01840; EC 5.4.2.8]

[Compounds on the reference map, across all species]
UDP-glucose; UDP-N-acetyl-alpha-D-glucosamine; UDP-alpha-D-galactose; D-Fructose 6-phosphate; GDP-mannose; D-Glucose 1-phosphate; CMP-N-acetylneuraminate; UDP-glucuronate; UDP-N-acetyl-D-galactosamine; N-Acetylneuraminate; D-Mannose 6-phosphate; GDP-L-fucose; CDP-glucose; UDP-D-galacturonate; D-Mannose 1-phosphate; N-Acetyl-D-mannosamine; dTDP-4-dehydro-beta-L-rhamnose; dTDP-glucose; UDP-N-acetyl-D-mannosamine; CDP-4-dehydro-6-deoxy-D-glucose; GDP-4-dehydro-6-deoxy-D-mannose; CDP-abequose; UDP-L-iduronate; GDP-6-deoxy-D-talose; GDP-6-deoxy-D-mannose; dTDP-6-deoxy-beta-L-talose; dTDP-L-rhamnose; CDP-3,6-dideoxy-D-glucose; CDP-3,6-dideoxy-D-mannose; UDP-alpha-D-galactofuranose; dTDP-4-amino-4,6-dideoxy-D-glucose; CDP-4-dehydro-3,6-dideoxy-D-glucose; dTDP-4-amino-4,6-dideoxy-D-galactose; N-Acetyl-alpha-D-glucosamine 1-phosphate; UDP-N-acetyl-2-amino-2-deoxy-D-glucuronate; UDP-2-acetamido-4-dehydro-2,6-dideoxyglucose; UDP-2-acetamido-4-amino-2,4,6-trideoxy-alpha-D-glucose; dTDP-4-acetamido-4,6-dideoxy-D-glucose; UDP-N-acetyl-D-mannosaminouronate; dTDP-D-fucose; dTDP-4-oxo-6-deoxy-D-glucose; dTDP-3-oxo-6-deoxy-D-glucose; dTDP-3-amino-3,6-dideoxy-D-glucose; UDP-N-acetyl-D-galactosaminuronic acid; CDP-4-dehydro-3,6-dideoxy-D-glucose epimer; CDP-ascarylose; UDP-2,3-diacetamido-2,3-dideoxy-alpha-D-glucuronate; UDP-2,3-diacetamido-2,3-dideoxy-alpha-D-mannuronate; UDP-2-acetamido-2,6-dideoxy-beta-L-arabino-hexos-4-ulose; dTDP-3-amino-3,6-dideoxy-alpha-D-galactopyranose; dTDP-3-dehydro-6-deoxy-alpha-D-galactopyranose; UDP-4-amino-4,6-dideoxy-N-acetyl-beta-L-altrosamine; UDP-2,4-bis(acetamido)-2,4,6-trideoxy-beta-L-altropyranose; 2,4-Bis(acetamido)-2,4,6-trideoxy-beta-L-altropyranose; Pseudaminic acid; CMP-pseudaminic acid; dTDP-3-acetamido-3,6-dideoxy-alpha-D-galactopyranose; UDP-2-acetamido-3-amino-2,3-dideoxy-alpha-D-glucuronate; UDP-2-acetamido-2-deoxy-alpha-D-ribo-hex-3-uluronate; dTDP-4-acetamido-4,6-dideoxy-alpha-D-galactose; GDP-4-dehydro-3,6-dideoxy-alpha-D-mannose; GDP-beta-L-colitose; GDP-4-amino-4,6-dideoxy-alpha-D-mannose; GDP-4-acetamido-4,6-dideoxy-alpha-D-mannose; dTDP-alpha-D-fucofuranose; UDP-2-acetamido-2,6-dideoxy-beta-L-talose; UDP-2-acetamido-2,6-dideoxy-beta-L-lyxo-4-hexulose; UDP-N-acetyl-beta-L-fucosamine; UDP-2-acetamido-2-deoxy-alpha-D-galacturonamide; UDP-2,3-dideoxy-2-acetamido-3-acetamidino-alpha-D-mannuronic acid; UDP-2-acetamido-4-(D-alanylamino)-2,4,6-trideoxy-alpha-D-glucopyranose; UDP-2-acetamido-4-(D-alanylamino)-2,4,6-trideoxy-alpha-D-mannopyranose; 2-Acetamido-4-(D-alanylamino)-2,4,6-trideoxy-D-mannopyranose; 5-N-Acetyl-7-N-(D-alanyl)-legionaminic acid; CMP-5-N-acetyl-7-N-(D-alanyl)-legionaminic acid; UDP-2,4-diacetamido-2,4,6-trideoxy-beta-L-idose; UDP-2,4-diacetamido-2,4,6-trideoxy-beta-L-gulose; 2,4-Diacetamido-2,4,6-trideoxy-beta-L-gulose; 5,7-Diacetamido-3,5,7,9-tetradeoxy-L-glycero-D-galacto-non-2-ulosonic acid; CMP-5,7-diacetamido-3,5,7,9-tetradeoxy-L-glycero-D-galacto-non-2-ulosonic acid; dTDP-3-acetamido-3,6-dideoxy-alpha-D-glucose; UDP-2-acetamido-2,6-dideoxy-beta-L-mannose; UDP-2-acetamido-2,6-dideoxy-beta-L-glucose; UDP-2-acetamido-2,6-dideoxy-alpha-D-galactose; UDP-2-acetamido-2,6-dideoxy-alpha-D-glucose; UDP-2,6-dideoxy-2-acetamidino-beta-L-galactose; UDP-4-amino-4,6-dideoxy-N-acetyl-beta-L-idosamine; GDP-N-formyl-alpha-D-perosamine; UDP-2-acetamido-4-amino-2,4,6-trideoxy-D-galactose; UDP-2-acetamido-2-deoxy-L-altruronic acid

Name of this pathway: O-Antigen nucleotide sugar biosynthesis - Streptomyces lydicus A02
KEGG pathway sld00541
Class: Metabolism > Glycan biosynthesis and metabolism

The O-antigen is a repetitive glycan polymer with a repeat unit of two to six sugar residues, and comprises the outermost and immunogenic domain of the lipopolysaccharide (map00540). Most of the sugar residues are derived from nucleotide sugars and the genes for their biosynthesis seem to be well conserved among Gram-negative bacterial species. They include UDP-sugars synthesized from Glc-1P via UDP-Glc or from GlcNAc-1P via UDP-GlcNAc, GDP-sugars synthesized from Fru-6P via GDP-Man, and dTDP-sugars and CDP-sugars synthesized from Glc-1P via dTDP-Glc and CDP-Glc, respectively. CMP-sugars are also synthesized from UDP-GlcNAc. The O-antigen nucleotide sugar biosynthesis genes often form gene clusters with glycosyltransferase genes and other processing genes such as for translocation and polymerization.

[Modules complete in this genome]
  dTDP-L-Rha biosynthesis, Glc-1P => dTDP-L-Rha (M00793)
  GDP-D-Rha4N biosynthesis, Fru-6P => GDP-D-Rha4N (M01006)

[Related pathways]
  Amino sugar and nucleotide sugar metabolism
